A KEGG organism pathway
Organism: Lancefieldella parvula (Prokaryotes > Bacteria > Actinomycetota > Lancefieldella)
Derived from the reference map by orthology, which does not show that the pathway is active here.

Interactions and regulation (reference wiring, genes placed by orthology)
Lipopolysaccharide is linked to Apar_0816 [wzt] (relation type not given).
Fe3+ is linked to the complex of Apar_0011 [afuC] + Apar_0010 [afuB] + Apar_0009 [afuA]/Apar_1106 [afuA] (relation type not given).
Molybdate is linked to the complex of Apar_0256 [modC] + Apar_0255 [modB] + Apar_0254 [modA] (relation type not given).
L-Arginine/L-Lysine/L-Histidine is linked to the complex of Apar_0430 [artQ] + Apar_0431 [artR] (relation type not given).
Maltose/Maltodextrin is linked to Apar_0607 [msmX] (relation type not given).
Galactose oligosaccharide/Cyclomaltodextrin/Maltodextrin is linked to Apar_0607 [msmX] (relation type not given).
L-Valine/L-Leucine/L-Isoleucine is linked to the complex of Apar_0537 [livF] + Apar_0536 [livG] + Apar_0535 [livM] + Apar_0534 [livH] + Apar_0533 [livK] (relation type not given).
Melibiose/Raffinose/Isomaltotriose is linked to Apar_0607 [msmX] (relation type not given).
Mannitol/D-Sorbitol is linked to Apar_0607 [msmX] (relation type not given).
Sucrose/Maltose/alpha,alpha-Trehalose is linked to Apar_0607 [msmX] (relation type not given).
Glutathione is linked to the complex of Apar_0918 [gsiA] + Apar_0919 [gsiD] + Apar_0920 [gsiC] + Apar_0917 [gsiB] (relation type not given).
Cellobiose is linked to Apar_0607 [msmX] (relation type not given).
alpha-1,5-L-Arabinobiose/alpha-1,5-L-Arabinotriose/alpha-1,5-L-Arabinotetraose is linked to Apar_0607 [msmX] (relation type not given).
Chitobiose is linked to Apar_0607 [msmX] (relation type not given).
Manganese is linked to the complex of Apar_0281 [mntA] + Apar_0280 [mntB] + Apar_0282 [mntC] (relation type not given).
D-Glucose/D-Mannose is linked to Apar_0607 [msmX] (relation type not given).
Adenosine/Inosine/Uridine is linked to the complex of Apar_0142 [bmpA] + Apar_0145 [nupC] + Apar_0143 [nupA] + Apar_0144 [nupB] (relation type not given).
Zinc cation is linked to the complex of Apar_1057 [znuC] + Apar_1056 [znuB] + Apar_1058 [znuA] (relation type not given).
Methyl beta-D-galactoside is linked to the complex of Apar_0822 [mglA] + Apar_0821 [mglC] + Apar_0823 [mglB] (relation type not given).
Biotin is linked to Apar_0682 [ecfT] group (Apar_0682 [ecfT], Apar_0352 [ecfT], Apar_0989 [ecfT], Apar_1130 [ecfT]) (relation type not given).

Genes
Apar_0254: molybdenum ABC transporter, periplasmic molybdate-binding protein [K02020]
Apar_0255: molybdate ABC transporter, inner membrane subunit [K02018]
Apar_0256: ABC transporter related [K02017; EC 7.3.2.5]
Apar_0009: extracellular solute-binding protein family 1 [K02012]
Apar_1106: hypothetical protein [K02012]
Apar_0010: binding-protein-dependent transport systems inner membrane component [K02011]
Apar_0011: ABC transporter related [K02010; EC 7.2.2.7]
Apar_0607: ABC transporter related [K10112; EC 7.5.2.-]
Apar_0142: basic membrane lipoprotein [K07335]
Apar_0144: inner-membrane translocator [K23535]
Apar_0145: inner-membrane translocator [K23536]
Apar_0143: ABC transporter related [K23537]
Apar_0823: ABC-type sugar transport system periplasmic component-like protein [K10540]
Apar_0821: Monosaccharide-transporting ATPase [K10541]
Apar_0822: ABC transporter related [K10542; EC 7.5.2.11]
Apar_0430: polar amino acid ABC transporter, inner membrane subunit [K17077, K23059]
Apar_0431: ABC transporter related [K23060; EC 7.4.2.1]
Apar_0533: Extracellular ligand-binding receptor [K01999]
Apar_0534: inner-membrane translocator [K01997]
Apar_0535: inner-membrane translocator [K01998]
Apar_0536: ABC transporter related [K01995]
Apar_0537: ABC transporter related [K01996]
Apar_0917: extracellular solute-binding protein family 5 [K13889]
Apar_0920: binding-protein-dependent transport systems inner membrane component [K13890]
Apar_0919: binding-protein-dependent transport systems inner membrane component [K13891]
Apar_0918: oligopeptide/dipeptide ABC transporter, ATPase subunit [K13892]
Apar_0282: periplasmic solute binding protein [K11601]
Apar_0280: ABC-3 protein [K11602]
Apar_0281: ABC transporter related [K11603; EC 7.2.2.5]
Apar_1058: periplasmic solute binding protein [K09815]
Apar_1056: ABC-3 protein [K09816]
Apar_1057: ABC transporter related [K09817; EC 7.2.2.20]
Apar_0682: cobalt transport protein [K16785]
Apar_0352: cobalt transport protein [K16785]
Apar_0989: hypothetical protein [K16785]
Apar_1130: cobalt transport protein [K16785]
Apar_0816: ABC transporter related [K09691; EC 7.5.2.14]
Apar_1278: cell division protein FtsX [K09811]
Apar_1279: cell division ATP-binding protein FtsE [K09812]
Apar_1042: ABC transporter related [K14698; EC 7.-.-.-]
Apar_1041: ABC transporter related [K14699; EC 7.-.-.-]
Apar_0884: ABC transporter related [K18887]
Apar_0421: ABC transporter related [K18887]
Apar_0737: ABC transporter related [K18887]
Apar_0885: ABC transporter related [K18888]
Apar_0422: ABC transporter related [K18888]
Apar_0738: ABC transporter related [K18888]
Apar_0837: ABC transporter related [K20344]

This pathway is ABC transporters - Lancefieldella parvula.
KEGG pathway apv02010
Class: Environmental Information Processing > Membrane transport
